Rab3b
Organism: Mus musculus (translated from human by orthology)
Identifier: Q9CZT8
Protein name: Ras-related protein Rab-3B

Regulation collected from pathway and interaction resources:
Acvr1 (Activin receptor type-1) acts on Rab3b [HPRD, PhosphoPoint; PMID 15761153]
Tgfbr1 (TGF-beta receptor type-1) acts on Rab3b [HPRD, PhosphoPoint; PMID 15761153]
Ar (Androgen receptor) induces transcription of Rab3b [ExTRI, HTRIdb; PMID 22083957, 20610535]
Trim28 (Transcription intermediary factor 1-beta) regulates transcription of Rab3b [PAZAR; PMID 17542650]
Binding partners, no direction known: Calm1 [HPRD, SPIKE; PMID 11741295, 16189514]; Rabif [HINT, HuRI, IntAct; PMID 33961781, 32296183]